Fluid shear stress and atherosclerosis - Pongo pygmaeus (Bornean orangutan)
KEGG pathway ppyg05418
Organism: Pongo pygmaeus (Bornean orangutan) (Eukaryotes > Animals > Mammals > Primates)
Projected from a reference pathway through KEGG orthologs, so not all of it need apply to this organism.
Class: Human Diseases > Cardiovascular disease

## Interactions and regulation (reference wiring, genes placed by orthology)
  Tetrahydrobiopterin is linked to NOS3 (relation type not given).
  NOS3 activates Nitric oxide.
  Heparan sulfate/Chondroitin sulfate/Hyaluronate binds GPC1/SDC1/SDC4.
  GPC1/SDC1/SDC4 indirectly activates the complex of NOS3 + CAV1/CAV2/CAV3 + CALML6 group (CALML6, CALM1, CALML4, CALM3, CALM2, CALML5, CALML3, 129012457 [CALM], 129012627 [CALM], 129042418 [CALM]) + HSP90AA1 group (HSP90AA1, HSP90AB1, HSP90B1, 129034791 [HSP90A], 129043152 [HSP90B]).
  Calcium cation indirectly activates NOS3.
  KEAP1 dissociates from NFE2L2.
  NFE2L2 induces expression of HMOX1, GSTO2 group (GSTO2, GSTO1, MGST1, MGST3, GSTM2, GSTM4, GSTM3, MGST2, GSTP1, 129022959 [GST], 129022960 [GST], 129022961 [GST], 129022970 [GST], 129022971 [GST], 129023142 [GST], 129024124 [GST], 129030288 [GST], 129033978 [GST], 129038374 [GST], 129038562 [GST], 129038789 [GST], 129038800 [GST], 129038803 [GST], 129038944 [GST], 129038957 [GST], 129039050 [GST], 129039051 [GST], 129039292 [GST]), NQO1, SQSTM1, TXN2 group (TXN2, TXN, 129006092 [TXN], 129035836 [TXN], 129038549 [TXN]), NOS3, NPPC, ASS1, THBD and PLAT.
  PECAM1 indirectly activates PIK3CD group (PIK3CD, PIK3CB, PIK3CA, PIK3R2, PIK3R1, PIK3R3).
  PIK3CD group indirectly activates AKT1/AKT2/AKT3 and ITGA2B/ITGAV/ITGB3.
  AKT1/AKT2/AKT3 activates NOS3 by phosphorylation.
  ITGA2B/ITGAV/ITGB3 activates SRC.
  SRC activates PTK2 by phosphorylation.
  PTK2 indirectly activates AKT1/AKT2/AKT3.
  PTK2 activates ARHGEF2.
  ARHGEF2 activates RHOA.
  RHOA activates ACTG1/ACTB/129006835 [ACTB_G1].
  The complex of CDH5 + KDR + CTNNB1 indirectly activates PRKAA2/PRKAA1 and PIK3CD group.
  MAP2K5 activates MAPK7 by phosphorylation.
  MAPK7 activates NFE2L2 by phosphorylation.
  MEF2A/MEF2C induces expression of KLF2.
  KLF2 induces expression of HMOX1, GSTO2 group, NQO1, SQSTM1, TXN2 group, NOS3, NPPC, ASS1, THBD and PLAT.
  KLF2 binds NFKB1/RELA.
  NFKB1/RELA induces expression of MMP2/MMP9, CTSL/129044604 [CTSL], CCL2, VCAM1, ICAM1, SELE, TNF, IL1A/IL1B, IFNG, PDGFA/PDGFB, EDN1 and VEGFA.
  NFE2L2 indirectly activates DUSP1.
  DUSP1 inhibits MAPK10/MAPK9/MAPK8 and MAPK12 group (MAPK12, MAPK11, MAPK14, MAPK13) by phosphorylation.
  MAPK12 group activates FOS/JUN by phosphorylation.
  FOS/JUN induces expression of MMP2/MMP9, CTSL/129044604 [CTSL], CCL2, VCAM1, ICAM1, SELE, TNF, IL1A/IL1B, IFNG, PDGFA/PDGFB, EDN1 and VEGFA.
  MAPK10/MAPK9/MAPK8 activates FOS/JUN by phosphorylation.
  The complex of CDH5 + PECAM1 + KDR indirectly activates ITGAV/ITGB3.
  ITGAV/ITGB3 indirectly activates NFKB1/RELA.
  TNFRSF1A indirectly activates MAP3K7 and MAP3K5.
  MAP3K7 activates IKBKG/CHUK/IKBKB by phosphorylation.
  IKBKG/CHUK/IKBKB indirectly activates NFKB1/RELA.
  MAP3K5 activates MAP2K4/MAP2K7 and MAP2K4/MAP2K6 by phosphorylation.
  MAP2K4/MAP2K6 activates MAPK12 group by phosphorylation.
  MAP2K4/MAP2K7 activates MAPK10/MAPK9/MAPK8 by phosphorylation.
  IL1R1/IL1R2 indirectly activates MAP3K7 and MAP3K5.
  TP53 binds SUMO2 group (SUMO2, SUMO3, SUMO1, SUMO4, 129014088 [SUMO], 129018361 [SUMO], 129022007 [SUMO], 129024616 [SUMO], 129036902 [SUMO], 129040079 [SUMO], 129040098 [SUMO], 129040422 [SUMO], 129040506 [SUMO], 129040840 [SUMO], 129041524 [SUMO], 129044942 [SUMO]).
  BMP4 activates BMPR2 group (BMPR2, ACVR2A, ACVR2B, ACVR1, BMPR1A, BMPR1B).
  BMPR2 group indirectly activates the complex of NOX1 + CYBA + NCF1 + NCF2 + RAC1 group (RAC1, RAC2, RAC3, 129024652 [RAC1]).
  The complex of NOX1 + CYBA + NCF1 + NCF2 + RAC1 group indirectly activates Superoxide.
  Peroxynitrite indirectly activates PRKCZ.
  PRKCZ inhibits MAPK7 by phosphorylation.
  PRKCZ binds PIAS4.
  The complex of PIAS4 + PRKCZ activates the complex of TP53 + SUMO2 group.
  TP53 indirectly inhibits BCL2.

## Genes
  NQO1 (129015692): (RefSeq) NAD(P)H dehydrogenase [quinone] 1 [K00355; EC 1.6.5.2]
  HMOX1 (129023628): (RefSeq) heme oxygenase 1 isoform X2 [K00510; EC 1.14.14.18]
  GSTO2 (129006366): (RefSeq) glutathione S-transferase omega-2 [K00799; EC 2.5.1.18]
  GSTO1 (129006367): (RefSeq) glutathione S-transferase omega-1 isoform X2 [K00799; EC 2.5.1.18]
  MGST1 (129010647): (RefSeq) microsomal glutathione S-transferase 1 isoform X1 [K00799; EC 2.5.1.18]
  MGST3 (129012761): (RefSeq) glutathione S-transferase 3, mitochondrial isoform X2 [K00799; EC 2.5.1.18]
  129022959: glutathione S-transferase theta-4 isoform X1 [K00799; EC 2.5.1.18]
  129022960: glutathione S-transferase theta-4-like isoform X1 [K00799; EC 2.5.1.18]
  129022961: glutathione S-transferase theta-1 isoform X1 [K00799; EC 2.5.1.18]
  129022970: glutathione S-transferase theta-2B [K00799; EC 2.5.1.18]
  129022971: LOW QUALITY PROTEIN: glutathione S-transferase theta-2B-like [K00799; EC 2.5.1.18]
  129023142: glutathione S-transferase theta-4-like [K00799; EC 2.5.1.18]
  129024124: glutathione S-transferase Mu 1 isoform X1 [K00799; EC 2.5.1.18]
  GSTM2 (129024415): (RefSeq) LOW QUALITY PROTEIN: glutathione S-transferase Mu 2 [K00799; EC 2.5.1.18]
  GSTM4 (129024480): (RefSeq) glutathione S-transferase Mu 4 [K00799; EC 2.5.1.18]
  GSTM3 (129030271): (RefSeq) glutathione S-transferase Mu 3 [K00799; EC 2.5.1.18]
  129030288: glutathione S-transferase Mu 5 [K00799; EC 2.5.1.18]
  129033978: glutathione S-transferase omega-1-like isoform X1 [K00799; EC 2.5.1.18]
  MGST2 (129034743): (RefSeq) microsomal glutathione S-transferase 2 isoform X2 [K00799; EC 2.5.1.18]
  129038374: glutathione S-transferase A5 isoform X1 [K00799; EC 2.5.1.18]
  129038562: glutathione S-transferase A1-like [K00799; EC 2.5.1.18]
  129038789: glutathione S-transferase A2 isoform X1 [K00799; EC 2.5.1.18]
  129038800: glutathione S-transferase A4 [K00799; EC 2.5.1.18]
  129038803: glutathione S-transferase Mu 2-like [K00799; EC 2.5.1.18]
  129038944: glutathione S-transferase-like [K00799; EC 2.5.1.18]
  129038957: glutathione S-transferase A3 isoform X1 [K00799; EC 2.5.1.18]
  129039050: glutathione S-transferase A5-like [K00799; EC 2.5.1.18]
  129039051: glutathione S-transferase A1-like [K00799; EC 2.5.1.18]
  129039292: glutathione S-transferase A1 [K00799; EC 2.5.1.18]
  PIK3CD (129008277): (RefSeq) phosphatidylinositol 4,5-bisphosphate 3-kinase catalytic subunit delta isoform isoform X1 [K00922; EC 2.7.1.153]
  PIK3CB (129033450): (RefSeq) phosphatidylinositol 4,5-bisphosphate 3-kinase catalytic subunit beta isoform isoform X1 [K00922; EC 2.7.1.153]
  PIK3CA (129034089): (RefSeq) phosphatidylinositol 4,5-bisphosphate 3-kinase catalytic subunit alpha isoform [K00922; EC 2.7.1.153]
  PLAT (129043118): (RefSeq) tissue-type plasminogen activator isoform X1 [K01343; EC 3.4.21.68]
  CTSL (129044603): (RefSeq) procathepsin L isoform X1 [K01365; EC 3.4.22.15]
  129044604: putative inactive cathepsin L-like protein CTSL3P [K01365; EC 3.4.22.15]
  MMP2 (129015390): (RefSeq) 72 kDa type IV collagenase isoform X1 [K01398; EC 3.4.24.24]
  MMP9 (129021788): (RefSeq) matrix metalloproteinase-9 [K01403; EC 3.4.24.35]
  ASS1 (129043946): (RefSeq) argininosuccinate synthase isoform X2 [K01940; EC 6.3.4.5]
  CTNNB1 (129033619): catenin beta 1 [K02105]
  BCL2 (129018687): (RefSeq) apoptosis regulator Bcl-2 [K02161]
  CALML6 (129010332): (RefSeq) calmodulin-like protein 6 isoform X1 [K02183]
  129012457: calmodulin-1-like [K02183]
  CALM1 (129012537): (RefSeq) calmodulin-1 [K02183]
  129012627: calmodulin-A-like [K02183]
  CALML4 (129014128): (RefSeq) LOW QUALITY PROTEIN: calmodulin-like protein 4 [K02183]
  CALM3 (129021173): (RefSeq) calmodulin-3 isoform X1 [K02183]
  CALM2 (129025203): (RefSeq) calmodulin-2 isoform X1 [K02183]
  129042418: calmodulin-alpha-like [K02183]
  CALML5 (129045193): (RefSeq) calmodulin-like protein 5 [K02183]
  CALML3 (129045194): (RefSeq) calmodulin-like protein 3 [K02183]
  NFKB1 (129034831): nuclear factor NF-kappa-B p105 subunit [K02580]
  PIK3R2 (129020276): phosphoinositide-3-kinase regulatory subunit alpha/beta/delta [K02649]
  PIK3R1 (129036613): phosphoinositide-3-kinase regulatory subunit alpha/beta/delta [K02649]
  PIK3R3 (129037454): phosphoinositide-3-kinase regulatory subunit alpha/beta/delta [K02649]
  TNF (129038427): (RefSeq) tumor necrosis factor isoform X1 [K03156]
  TNFRSF1A (129009762): tumor necrosis factor receptor superfamily member 1A [K03158]
  129006092: thioredoxin [K03671]
  TXN2 (129023131): thioredoxin [K03671]
  129035836: thioredoxin [K03671]
  129038549: thioredoxin [K03671]
  TXN (129043721): thioredoxin [K03671]
  THBD (129021995): (RefSeq) thrombomodulin [K03907]
  HSP90AA1 (129012591): (RefSeq) heat shock protein HSP 90-alpha [K04079]
  129034791: LOW QUALITY PROTEIN: heat shock protein HSP 90-beta-like [K04079]
  HSP90AB1 (129037889): (RefSeq) heat shock protein HSP 90-beta [K04079]
  PDGFA (129040960): (RefSeq) platelet-derived growth factor subunit A isoform X1 [K04359]
  FOS (129012966): proto-oncogene protein c-fos [K04379]
  IL1A (129030332): (RefSeq) interleukin-1 alpha [K04383]
  IL1R1 (129030563): interleukin 1 receptor type I [K04386]
  IL1R2 (129030561): interleukin 1 receptor type II [K04387]
  129024652: Ras-related C3 botulinum toxin substrate 1 [K04392]
  RAC1 (129041044): Ras-related C3 botulinum toxin substrate 1 [K04392]
  MAP3K5 (129038517): (RefSeq) mitogen-activated protein kinase kinase kinase 5 [K04426; EC 2.7.11.25]
  MAP3K7 (129038524): (RefSeq) mitogen-activated protein kinase kinase kinase 7 isoform X1 [K04427; EC 2.7.11.25]
  MAP2K4 (129016682): (RefSeq) dual specificity mitogen-activated protein kinase kinase 4 isoform X1 [K04430; EC 2.7.12.2]
  MAP2K7 (129019845): (RefSeq) dual specificity mitogen-activated protein kinase kinase 7 isoform X1 [K04431; EC 2.7.12.2]
  MAP2K6 (129016958): (RefSeq) dual specificity mitogen-activated protein kinase kinase 6 isoform X1 [K04433; EC 2.7.12.2]
  MAPK10 (129035125): (RefSeq) mitogen-activated protein kinase 10 isoform X1 [K04440; EC 2.7.11.24]
  MAPK9 (129036749): (RefSeq) mitogen-activated protein kinase 9 isoform X1 [K04440; EC 2.7.11.24]
  MAPK8 (129045142): (RefSeq) mitogen-activated protein kinase 8 isoform X1 [K04440; EC 2.7.11.24]
  MAPK12 (129023434): (RefSeq) mitogen-activated protein kinase 12 isoform X7 [K04441; EC 2.7.11.24]
  MAPK11 (129023436): (RefSeq) mitogen-activated protein kinase 11 isoform X1 [K04441; EC 2.7.11.24]
  MAPK14 (129038359): (RefSeq) mitogen-activated protein kinase 14 isoform X2 [K04441; EC 2.7.11.24]
  MAPK13 (129038547): (RefSeq) mitogen-activated protein kinase 13 isoform X1 [K04441; EC 2.7.11.24]
  JUN (129036837): transcription factor AP-1 [K04448]
  TP53 (129017148): (RefSeq) cellular tumor antigen P53 [K04451]
  MEF2C (129037429): MADS-box transcription enhancer factor 2C [K04454]
  AKT1 (129012311): (RefSeq) RAC-alpha serine/threonine-protein kinase isoform X1 [K04456; EC 2.7.11.1]
  AKT2 (129019700): (RefSeq) RAC-beta serine/threonine-protein kinase isoform X1 [K04456; EC 2.7.11.1]
  AKT3 (129043915): (RefSeq) RAC-gamma serine/threonine-protein kinase isoform X1 [K04456; EC 2.7.11.1]
  MAP2K5 (129014123): (RefSeq) dual specificity mitogen-activated protein kinase kinase 5 isoform X1 [K04463; EC 2.7.12.2]
  MAPK7 (129017746): (RefSeq) mitogen-activated protein kinase 7 isoform X1 [K04464; EC 2.7.11.24]
  CHUK (129006790): (RefSeq) inhibitor of nuclear factor kappa-B kinase subunit alpha isoform X1 [K04467; EC 2.7.11.10]
  RHOA (129033357): Ras homolog gene family, member A [K04513]
  IL1B (129030333): (RefSeq) interleukin-1 beta [K04519]
  BMP4 (129012077): (RefSeq) bone morphogenetic protein 4 isoform X1 [K04662]
  ACVR2A (129031481): (RefSeq) activin receptor type-2A isoform X1 [K04670; EC 2.7.11.30]
  BMPR2 (129032110): (RefSeq) bone morphogenetic protein receptor type-2 isoform X1 [K04671; EC 2.7.11.30]
  BMPR1A (129045297): (RefSeq) bone morphogenetic protein receptor type-1A [K04673; EC 2.7.11.30]
  ACVR1 (129031491): (RefSeq) activin receptor type-1 [K04675; EC 2.7.11.30]
  IFNG (129010659): (RefSeq) interferon gamma [K04687]
  RELA (129008417): transcription factor p65 [K04735]
  TRPV4 (129010540): transient receptor potential cation channel subfamily V member 4 [K04973]
  KDR (129035436): (RefSeq) vascular endothelial growth factor receptor 2 [K05098; EC 2.7.10.1]
  VEGFA (129038445): (RefSeq) vascular endothelial growth factor A, long form isoform X1 [K05448]
  NFE2L2 (129031529): nuclear factor erythroid 2-related factor 2 [K05638]
  129006835: actin beta/gamma 1 [K05692]
  ACTG1 (129018371): actin beta/gamma 1 [K05692]
  ACTB (129041019): actin beta/gamma 1 [K05692]
  SRC (129021838): (RefSeq) proto-oncogene tyrosine-protein kinase Src isoform X1 [K05704; EC 2.7.10.2]
  PTK2 (129043107): (RefSeq) focal adhesion kinase 1 isoform X1 [K05725; EC 2.7.10.2]
  SDC1 (129030533): syndecan 1 [K06257]
  CAV1 (129040720): caveolin 1 [K06278]
  PECAM1 (129017964): (RefSeq) platelet endothelial cell adhesion molecule isoform X1 [K06471]
  ITGA2B (129016733): (RefSeq) integrin alpha-IIb [K06476]
  ITGAV (129031423): integrin alpha V [K06487]
  ICAM1 (129020290): (RefSeq) intercellular adhesion molecule 1 [K06490]
  ITGB3 (129017920): integrin beta 3 [K06493]
  SELE (129040658): (RefSeq) E-selectin [K06494]
  VCAM1 (129029999): (RefSeq) vascular cell adhesion protein 1 [K06527]
  CDH5 (129015763): cadherin 5, type 2, VE-cadherin [K06533]
  PRKAA2 (129011736): (RefSeq) 5'-AMP-activated protein kinase catalytic subunit alpha-2 isoform X1 [K07198; EC 2.7.11.31]
  PRKAA1 (129037473): (RefSeq) 5'-AMP-activated protein kinase catalytic subunit alpha-1 isoform X1 [K07198; EC 2.7.11.31]
  IKBKB (129043119): (RefSeq) inhibitor of nuclear factor kappa-B kinase subunit beta isoform X2 [K07209; EC 2.7.11.10]
  IKBKG (129023798): inhibitor of nuclear factor kappa-B kinase subunit gamma [K07210]
  RAC2 (129023033): Ras-related C3 botulinum toxin substrate 2 [K07860]
  RAC3 (129017182): Ras-related C3 botulinum toxin substrate 3 [K07861]
  NOX1 (129024516): NADPH oxidase 1 [K08008]
  CYBA (129015797): cytochrome b-245, alpha polypeptide [K08009]
  NCF2 (129009804): neutrophil cytosolic factor 2 [K08010]
  NCF1 (129041221): neutrophil cytosolic factor 1 [K08011]
  GPC1 (129032134): glypican 1 [K08107]
  MEF2A (129013955): MADS-box transcription enhancer factor 2A [K09260]
  HSP90B1 (129010214): heat shock protein 90kDa beta [K09487]
  129043152: heat shock protein 90kDa beta [K09487]
  KEAP1 (129020077): kelch-like protein 19 [K10456]
  129014088: small ubiquitin-related modifier [K12160]
  SUMO2 (129016716): small ubiquitin-related modifier 2 [K12160]
  129018361: small ubiquitin-related modifier [K12160]
  129022007: small ubiquitin-related modifier [K12160]
  SUMO3 (129022407): small ubiquitin-related modifier 3 [K12160]
  129024616: small ubiquitin-related modifier [K12160]
  SUMO1 (129032103): small ubiquitin-related modifier 1 [K12160]
  129036902: small ubiquitin-related modifier [K12160]
  SUMO4 (129038271): LOW QUALITY PROTEIN: small ubiquitin-related modifier 4 [K12160]
  129040079: small ubiquitin-related modifier [K12160]
  129040098: small ubiquitin-related modifier [K12160]
  129040422: small ubiquitin-related modifier [K12160]
  129040506: small ubiquitin-related modifier [K12160]
  129040840: small ubiquitin-related modifier [K12160]
  129041524: small ubiquitin-related modifier [K12160]
  129044942: small ubiquitin-related modifier [K12160]
  NPPC (129031337): (RefSeq) C-type natriuretic peptide [K12336]
  ARHGEF2 (129017556): Rho guanine nucleotide exchange factor 2 [K12791]
  CAV2 (129040719): caveolin 2 [K12958]
  CAV3 (129033294): caveolin 3 [K12959]
  NOS3 (129040236): (RefSeq) nitric oxide synthase 3 isoform X1 [K13242; EC 1.14.13.39]
  BMPR1B (129034823): (RefSeq) bone morphogenetic protein receptor type-1B isoform X2 [K13578; EC 2.7.11.30]
  ACVR2B (129032706): (RefSeq) activin receptor type-2B isoform X1 [K13596; EC 2.7.11.30]
  SQSTM1 (129037504): sequestosome 1 [K14381]
  CCL2 (129018027): C-C motif chemokine 2 isoform X1 [K14624]
  PIAS4 (129019813): (RefSeq) E3 SUMO-protein ligase PIAS4 [K16065; EC 2.3.2.27]
  SDC4 (129021817): syndecan 4 [K16338]
  EDN1 (129038021): endothelin-1 [K16366]
  PDGFB (129023588): (RefSeq) platelet-derived growth factor subunit B isoform X1 [K17386]
  KLF2 (129020928): krueppel-like factor 2 [K17845]
  PRKCZ (129010210): (RefSeq) protein kinase C zeta type isoform X1 [K18952; EC 2.7.11.13]
  DUSP1 (129036959): (RefSeq) dual specificity protein phosphatase 1 [K21278; EC 3.1.3.16, 3.1.3.48]
  GSTP1 (129008235): (RefSeq) glutathione S-transferase P [K23790; EC 2.5.1.18]
